Treponema pallidum UAB71i
=========================

Carbohydrate-active enzymes of this genome, by CAZy family (locus or protein name [GenBank protein]).
Taxonomy ID: 160
Lineage: cellular organisms; Bacteria; Pseudomonadati; Spirochaetota; Spirochaetia; Treponematales; Treponemataceae; Treponema
Glycoside Hydrolases (GH) in 5 proteins; GlycosylTransferases (GT) in 5 proteins; Carbohydrate-Binding Modules (CBM) in 7 proteins

GH23 (1): KEA52_00210 [QUJ87510.1]
GH23+CBM50+CBM50 (1): KEA52_03110 [QUJ87112.1]
GH57 (2): KEA52_00755 [QUJ87605.1]; KEA52_01775 [QUJ87775.1]
GH63 (1): KEA52_04615 [QUJ87378.1]
GT26 (1): KEA52_01405 [QUJ87714.1]
GT28 (1): KEA52_02600 (MurG) [QUJ87918.1]
GT51 (1): KEA52_03535 [QUJ87183.1]
GT119 (2): KEA52_02480 (RodA) [QUJ87901.1]; KEA52_01920 (FtsW) [QUJ87801.1]
CBM50 (4): KEA52_00205 [QUJ87509.1]; KEA52_00795 [QUJ87613.1]; KEA52_01310 [QUJ87699.1]; KEA52_03540 [QUJ87970.1]
CBM50+CBM50 (2): KEA52_02195 [QUJ87852.1]; KEA52_04295 [QUJ87323.1]